FMN biosynthesis in Solilutibacter oculi

Class: Cofactor biosynthesis. Proteins placed by automatic annotation (unreviewed entries).

Sub-pathway: FMN from riboflavin (ATP route)
Step 1 of 1: riboflavin kinase (EC 2.7.1.26); FAD synthase (EC 2.7.7.2). Genes: DCD74_01975 (A0A344J3L3)
  riboflavin + ATP = FMN + ADP + H(+) [RHEA:14357]
  FMN + ATP + H(+) = FAD + diphosphate [RHEA:17237]
